MapMan bin: Protein homeostasis > protein quality control > plastidial Hsp70 chaperone system > chaperone (cpHsc70)
Species: Lonicera japonica
Database: MapMan bin assignment (PLAZA 5.0)
Identifier: 19.1.4.1
Parent bin: Protein homeostasis > protein quality control > plastidial Hsp70 chaperone system

Genes assigned to this bin (3):
- Lj9C298T4
- Lj7A624T40
- Lj5A267G70
